MapMan bin: Protein biosynthesis > translation termination > ribosome recycling factor (RLI/ABCE)
Species: Tarenaya hassleriana
Database: MapMan bin assignment (PLAZA 5.0)
Identifier: 17.6.1
Parent bin: Protein biosynthesis > translation termination

Genes assigned to this bin (2):
- THA.LOC104806197
- THA.LOC104811132
